DNA replication in Fructilactobacillus sanfranciscensis TMW 1.1304

Class: Genetic information processing. Proteins placed by automatic annotation (unreviewed entries).

Member: ribonucleoside-diphosphate reductase (EC 1.17.4.1). Genes: nrdF (LSA_04680, G2KV27), nrdE (LSA_04690, G2KV28)
  a 2'-deoxyribonucleoside 5'-diphosphate + [thioredoxin]-disulfide + H2O = a ribonucleoside 5'-diphosphate + [thioredoxin]-dithiol [RHEA:23252]
